Vesicle trafficking > endocytic trafficking > endocytic recycling > regulatory protein (EHD)
Aquilegia oxysepala, MapMan bin assignment (PLAZA 5.0)

Identifier: 22.4.4.1
Parent bin: Vesicle trafficking > endocytic trafficking > endocytic recycling

Genes assigned to this bin (2):
- Aqoxy1G04160
- Aqoxy263s001
